Organism: Gordonia desulfuricans. Proteins placed by automatic annotation (unreviewed entries).

Sub-pathway: GMP from XMP (L-Gln route)
Step 1 of 1: GMP synthase (glutamine-hydrolyzing) (EC 6.3.5.2). Genes: guaA (GYA93_05490, A0A7K3LLB4)
  XMP + L-glutamine + ATP + H2O = GMP + L-glutamate + AMP + diphosphate + 2 H(+) [RHEA:11680]

Pathway: GMP biosynthesis (purine metabolism) in Gordonia desulfuricans.
